Pathway: Folate transport and metabolism - Xenorhabdus taiwanensis
KEGG pathway xta04981
Organism: Xenorhabdus taiwanensis (Prokaryotes > Bacteria > Enterobacteria > Xenorhabdus)
Derived from the reference map by orthology, which does not show that the pathway is active here.
Only part of this genome's gene assignments is listed here.
Class: Organismal Systems > Digestive system

## Genes
folA (TCT1_31890): dihydrofolate reductase [K00287; EC 1.5.1.3]
